Glyoxylate and dicarboxylate metabolism in Ruegeria halocynthiae MOLA R1 13b
Subsystem of EMBL GEMs Ruegeria halocynthiae MOLA R1 13b, a genome-scale metabolic model of Ruegeria halocynthiae MOLA R1 13b. It holds 3 reactions and 5 genes.
The model file names no subsystems; reactions are grouped by the subsystem or pathway that their identifiers have in BiGG, VMH, KEGG or MetaCyc, so a group may be only a fragment of its pathway.

reaction | equation | compartment | EC | gene rule | PMID
Glycolate oxidase | Glycolate + O2 → Glyoxylate + Hydrogen peroxide | cytosol | 1.1.3.15 | WP_037312902.1 and WP_037312905.1 and WP_037312908.1 | -
Glyoxylate oxidase | Glyoxylate + H2O + NAD+ → 2 H+ + NADH + Oxalate | cytosol | - | WP_037313618.1 | -
Glycine oxidase | Glycine + H2O + O2 → Glyoxylate + Hydrogen peroxide + Ammonium | cytosol | 1.4.3.19, 1.4.3.3 | WP_037315075.1 | -